Adenosylcobalamin biosynthesis in Qipengyuania atrilutea

Class: Cofactor biosynthesis. Proteins placed by automatic annotation (unreviewed entries).

Sub-pathway: adenosylcobalamin from cob(II)yrinate a,c-diamide
Step 2 of 7: corrinoid adenosyltransferase (EC 2.5.1.17). Genes: HUV48_06590 (A0A850H696)
  2 cob(II)alamin + reduced [electron-transfer flavoprotein] + 2 ATP = 2 adenosylcob(III)alamin + 2 triphosphate + oxidized [electron-transfer flavoprotein] + 3 H(+) [RHEA:28671]
  2 cob(II)yrinate a,c diamide + reduced [electron-transfer flavoprotein] + 2 ATP = 2 adenosylcob(III)yrinate a,c-diamide + 2 triphosphate + oxidized [electron-transfer flavoprotein] + 3 H(+) [RHEA:11528]
